Organism: Marinomonas pollencensis. Proteins placed by automatic annotation (unreviewed entries).

Sub-pathway: UDP-alpha-D-glucuronate from UDP-alpha-D-glucose
Step 1 of 1: UDP-glucose 6-dehydrogenase (EC 1.1.1.22). Genes: DFP81_10558 (A0A3E0DQA0)
  UDP-alpha-D-glucose + 2 NAD(+) + H2O = UDP-alpha-D-glucuronate + 2 NADH + 3 H(+) [RHEA:23596]

Pathway: UDP-alpha-D-glucuronate biosynthesis (nucleotide-sugar biosynthesis) in Marinomonas pollencensis.
